Tricarboxylic acid cycle in Hoylesella oralis ATCC 33269

Class: Carbohydrate metabolism. Proteins placed by automatic annotation (unreviewed entries).

Sub-pathway: succinate from succinyl-CoA (ligase route)
Step 1 of 1: succinate--CoA ligase (ADP-forming) (EC 6.2.1.5); succinate--CoA ligase (GDP-forming) (EC 6.2.1.4). Genes: sucD (HMPREF0663_10216, E7RM66), sucC (HMPREF0663_10217, E7RM67)
  succinate + ATP + CoA = succinyl-CoA + ADP + phosphate [RHEA:17661]
  GTP + succinate + CoA = succinyl-CoA + GDP + phosphate [RHEA:22120]
